Organism: Zea mays
Source: MapMan bin assignment (MapMan store resource 537)

Genes assigned to this bin (2):
- LOC100191806 (uncharacterized LOC100191806)
- LOC100272427 (uncharacterized LOC100272427)

MapMan bin: Protein homeostasis > ubiquitin-proteasome system > 26S proteasome > 20S core particle > beta-type components > component beta type-1
Identifier: 19.2.5.1.2.1
Parent bin: Protein homeostasis > ubiquitin-proteasome system > 26S proteasome > 20S core particle > beta-type components
